A KEGG organism pathway
Organism: Prevotella nigrescens (Prokaryotes > Bacteria > Bacteroidota > Prevotella)
Genes are placed on KEGG's reference pathway by orthology. The organism may not use every step.
Only part of this genome's gene assignments is listed here.

Genes:
  pfkA (J5A59_09390): 6-phosphofructokinase 1 [K00850; EC 2.7.1.11]
  pnp (J5A59_04735): polyribonucleotide nucleotidyltransferase [K00962; EC 2.7.7.8]
  eno (J5A59_08345): enolase 1/2/3 [K01689; EC 4.2.1.11]
  rho (J5A59_08965): transcription termination factor Rho [K03628]
  dnaK (J5A59_02805): molecular chaperone DnaK [K04043]
  groL (J5A59_09755): chaperonin GroEL [K04077; EC 5.6.1.7]
  rnr (J5A59_04155): ribonuclease R [K12573; EC 3.1.13.1]
  rny (J5A59_07200): ribonucrease Y [K18682; EC 3.1.-.-]

Name of this pathway: RNA degradation - Prevotella nigrescens
KEGG pathway pni03018
Class: Genetic Information Processing > Folding, sorting and degradation
